Ubiquinone and other terpenoid-quinone biosynthesis in Staphylococcus intermedius NCTC 11048
Subsystem of AGORA2 Staphylococcus intermedius NCTC 11048, a genome-scale metabolic model of Staphylococcus intermedius NCTC 11048, version 2.01. It holds 20 reactions and 7 genes.

- 2-Demethylmenaquinone 8 + S-Adenosyl-L-methionine -> S-Adenosyl-L-homocysteine + H+ + Menaquinone 8 in the cytosol. S-adenosylmethione:2-demthylmenaquinone methyltransferase (menaquinone 8), encoded by SINT_RS08985.
- S-Adenosyl-L-methionine + Demethylphylloquinone <-> S-Adenosyl-L-homocysteine + H+ + phylloquinone in the cytosol. 2-heptaprenyl-1,4-naphthoquinone methyltransferase (EC 2.1.1.163) (EC 2.1.1.-), encoded by SINT_RS08985.
- chorismate -> 4-hydroxybenzoate + Pyruvate in the cytosol. Chorismate pyruvate lyase (EC 4.1.3.40), no gene assigned.
- 4-hydroxybenzoate + all-trans-Octaprenyl diphosphate -> 3-Octaprenyl-4-hydroxybenzoate + Diphosphate in the cytosol. Hydroxybenzoate octaprenyltransferase (EC 2.5.1.39), no gene assigned.
- 3-Octaprenyl-4-hydroxybenzoate + H+ -> 2-Octaprenylphenol + CO2 in the cytosol. Octaprenyl-hydroxybenzoate decarboxylase (EC 4.1.1.-), no gene assigned.
- 2-Octaprenylphenol + 2 ATP + 3 H2O + NAD+ -> 2-Octaprenyl-6-hydroxyphenol + 2 ADP + 3 H+ + NADH + 2 phosphate in the cytosol. 2-Octaprenylphenol hydroxylase (anaerobic), no gene assigned.
- 2-Octaprenyl-6-hydroxyphenol + S-Adenosyl-L-methionine -> 2-Octaprenyl-6-methoxyphenol + S-Adenosyl-L-homocysteine + H+ in the cytosol. 2-octaprenyl-6-hydroxyphenol methylase (EC 2.1.1.222, 2.1.1.64), no gene assigned.
- 2-Octaprenyl-6-methoxyphenol + 2 ATP + 3 H2O + NAD+ -> 2-Octaprenyl-6-methoxy-1,4-benzoquinol + 2 ADP + 3 H+ + NADH + 2 phosphate in the cytosol. 2-octaprenyl-6-methoxyphenol hydroxylase (anaerobic) (EC 1.14.13.-), no gene assigned.
- 2-Octaprenyl-6-methoxy-1,4-benzoquinol + S-Adenosyl-L-methionine -> 2-Octaprenyl-3-methyl-6-methoxy- 1,4-benzoquinol + S-Adenosyl-L-homocysteine + H+ in the cytosol. 2-Octaprenyl-6-methoxy-benzoquinol methylase (EC 2.1.1.201), no gene assigned.
- 2-Octaprenyl-3-methyl-6-methoxy- 1,4-benzoquinol + 2 ATP + 3 H2O + NAD+ -> 2-Octaprenyl-3-methyl-5-hydroxy-6-methoxy-1,4-benzoquinol + 2 ADP + 3 H+ + NADH + 2 phosphate in the cytosol. 2-Octaprenyl-3-methyl-6-methoxy-1,4-benzoquinol hydroxylase (anaerobic) (EC 1.14.13.-), no gene assigned.
- 2-Octaprenyl-3-methyl-5-hydroxy-6-methoxy-1,4-benzoquinol + S-Adenosyl-L-methionine -> S-Adenosyl-L-homocysteine + H+ + Ubiquinol-8 in the cytosol. 3-Dimethylubiquinonol 3-methyltransferase (EC 2.1.1.64), no gene assigned.
- chorismate <-> Isochorismate in the cytosol. isochorismate synthase (EC 5.4.99.6), encoded by SINT_RS04505 or SINT_RS04505.
- 2-Oxoglutarate + H+ + Isochorismate -> 2-Succinyl-5-enolpyruvyl-6-hydroxy-3-cyclohexene-1-carboxylate + CO2 in the cytosol. 2-succinyl-5-enolpyruvyl-6-hydroxy-3-cyclohexene-1-carboxylic-acid synthase (EC 2.2.1.9), encoded by SINT_RS04500.
- 2-Succinyl-5-enolpyruvyl-6-hydroxy-3-cyclohexene-1-carboxylate -> 2-Succinyl-6-hydroxy-2,4-cyclohexadiene-1-carboxylate + Pyruvate in the cytosol. 2-succinyl-6-hydroxy-2,4-cyclohexadiene-1-carboxylate synthase (EC 4.2.99.20), encoded by SINT_RS04495.
- 2-Succinyl-6-hydroxy-2,4-cyclohexadiene-1-carboxylate -> H2O + o-Succinylbenzoate in the cytosol. O-succinylbenzoate-CoA synthase (EC 4.2.1.-), encoded by SINT_RS06655.
- ATP + CoA + o-Succinylbenzoate -> AMP + Diphosphate + O-Succinylbenzoyl-CoA in the cytosol. o-succinylbenzoate-CoA ligase (EC 6.2.1.26), encoded by SINT_RS06650.
- H+ + O-Succinylbenzoyl-CoA -> 1,4-Dihydroxy-2-naphthoyl-CoA + H2O in the cytosol. 1,4-dihydroxy-2-naphthoyl-CoA synthase, encoded by SINT_RS04490.
- O-Succinylbenzoyl-CoA -> CoA + 1,4-Dihydroxy-2-naphthoate in the cytosol. naphthoate synthase (EC 4.1.3.36), encoded by SINT_RS04490.
- 1,4-Dihydroxy-2-naphthoate + H+ + all-trans-Octaprenyl diphosphate -> 2-Demethylmenaquinol 8 + CO2 + Diphosphate in the cytosol. 1,4-dihydroxy-2-naphthoate octaprenyltransferase (EC 2.5.1.74), no gene assigned.
- 2-Demethylmenaquinol 8 + S-Adenosyl-L-methionine -> S-Adenosyl-L-homocysteine + H+ + Menaquinol 8 in the cytosol. S-adenosylmethione:2-demthylmenaquinole methyltransferase (menaquinone 8) (EC 2.1.1.163), no gene assigned.

Genes: SINT_RS08985, SINT_RS04490, SINT_RS04505, SINT_RS04500, SINT_RS04495, SINT_RS06650, SINT_RS06655